# Arginine biosynthesis - Mustela putorius furo (domestic ferret)
KEGG pathway mpuf00220
Organism: Mustela putorius furo (domestic ferret) (Eukaryotes > Animals > Mammals > Carnivora)
Derived from the reference map by orthology, which does not show that the pathway is active here.
Class: Metabolism > Amino acid metabolism

[Urea cycle (module M00029, complete in this genome)]
1) Ammonia => Carbamoyl phosphate. 2 ATP + Ammonia + CO2 + H2O <=> 2 ADP + Orthophosphate + Carbamoyl phosphate (R00149, EC 6.3.4.16). Catalysed by carbamoyl-phosphate synthase (ammonia): CPS1 (101674281).
2) Carbamoyl phosphate + L-Ornithine => L-Citrulline. Carbamoyl phosphate + L-Ornithine <=> Orthophosphate + L-Citrulline (R01398, EC 2.1.3.3). Catalysed by ornithine carbamoyltransferase: OTC (101688283).
3) L-Citrulline + L-Aspartate => N-(L-Arginino)succinate. ATP + L-Citrulline + L-Aspartate <=> AMP + Diphosphate + N-(L-Arginino)succinate (R01954, EC 6.3.4.5). Catalysed by argininosuccinate synthase: ASS1 (101691967).
4) N-(L-Arginino)succinate => L-Arginine + Fumarate. N-(L-Arginino)succinate <=> Fumarate + L-Arginine (R01086, EC 4.3.2.1). Catalysed by argininosuccinate lyase: ASL (101672638).
5) L-Arginine => L-Ornithine + Urea. L-Arginine + H2O <=> L-Ornithine + Urea (R00551, EC 3.5.3.1). Catalysed by arginase: ARG2 (101671958), ARG1 (101692090).

[Ornithine-ammonia cycle (module M00978, partly present)]
1) Ammonia => L-Glutamine. ATP + L-Glutamate + Ammonia <=> ADP + Orthophosphate + L-Glutamine (R00253, EC 6.3.1.2). Catalysed by glutamine synthetase: GLUL (101678318).
2) L-Glutamine => Carbamoyl phosphate. 2 ATP + L-Glutamine + HCO3- + H2O <=> 2 ADP + Orthophosphate + L-Glutamate + Carbamoyl phosphate (R00575, EC 6.3.5.5). Catalysed by carbamoyl-phosphate synthase / aspartate carbamoyltransferase / dihydroorotase: CAD (101676555).
3) Carbamoyl phosphate => L-Citrulline. Reaction R01398 (OTC), as in step 2 of module M00029.
4) L-Citrulline => N-(L-Arginino)succinate. Reaction R01954 (ASS1), as in step 3 of module M00029.
5) N-(L-Arginino)succinate => L-Arginine. Reaction R01086 (ASL), as in step 4 of module M00029.
6) L-Arginine => CO2 + Ammonia. Reaction R13308. No gene is listed for this step.

[Further reactions]
- L-Glutamate => N-Acetyl-L-glutamate. Acetyl-CoA + L-Glutamate <=> CoA + N-Acetyl-L-glutamate (R00259, EC 2.3.1.1). Catalysed by N-acetylglutamate synthase: NAGS (101688059).
- N-Acetylornithine => L-Ornithine. N-Acetylornithine + H2O <=> Acetate + L-Ornithine (R00669, EC 3.5.1.14). Catalysed by aminoacylase: ACY1 (101678773).
- L-Glutamate <=> Ammonia. L-Glutamate + NAD+ + H2O <=> 2-Oxoglutarate + Ammonia + NADH + H+ (R00243, EC 1.4.1.3). Catalysed by glutamate dehydrogenase (NAD(P)+): GLUD1 (101688134).
- L-Glutamate <=> Ammonia. L-Glutamate + NADP+ + H2O <=> 2-Oxoglutarate + Ammonia + NADPH + H+ (R00248, EC 1.4.1.3). Catalysed by glutamate dehydrogenase (NAD(P)+): GLUD1.
- L-Arginine <=> L-Citrulline. 2 L-Arginine + 4 Oxygen + 3 NADPH + 3 H+ <=> 2 Nitric oxide + 2 L-Citrulline + 3 NADP+ + 4 H2O (R00557, EC 1.14.13.39). Catalysed by nitric-oxide synthase, brain: NOS1 (101692439); nitric-oxide synthase, inducible: NOS2 (101694448); nitric-oxide synthase, endothelial: NOS3 (101673532).
- L-Glutamine => Ammonia. L-Glutamine + H2O <=> L-Glutamate + Ammonia (R00256, EC 3.5.1.2, 6.3.5.5). Catalysed by glutaminase: GLS (101686127), GLS2 (101692330); carbamoyl-phosphate synthase / aspartate carbamoyltransferase / dihydroorotase: CAD.
- 2-Oxoglutarate => L-Glutamate. L-Alanine + 2-Oxoglutarate <=> Pyruvate + L-Glutamate (R00258, EC 2.6.1.2). Catalysed by alanine transaminase: GPT2 (101674966), GPT (101689223).
- 2-Oxoglutarate => L-Glutamate. L-Aspartate + 2-Oxoglutarate <=> Oxaloacetate + L-Glutamate (R00355, EC 2.6.1.1). Catalysed by aspartate aminotransferase, cytoplasmic: GOT1 (101684305); aspartate aminotransferase, mitochondrial: GOT2 (101676462).

[Modules complete in this genome]
- Urea cycle (M00029)
- Arginine biosynthesis, ornithine => arginine (M00844)
